Organism: Salvia hispanica

Inferred computationally, by protein orthology, from the curated rice pathway; names of forms and residue numbers follow that pathway's proteins.

Steps (the source gives no order):

1. isopentenyl-diphosphate delta-isomerase
Inputs: IPPP
Outputs: DMAPP
Location: plastid stroma
Enzyme or catalyst: Homologues of hydrolase (LOC_OS07G36190.1), isopentenyl-diphosphate delta-isomerase activity (EC 5.3.3.2)
Where:
  IPPP = isopentenyl diphosphate(3-)
  DMAPP = prenyl diphosphate
  Homologues of hydrolase (LOC_OS07G36190.1) = any of g24862, g47352
Follows, from another pathway: 1-hydroxy-2-methyl-2-(E)-butenyl 4-diphosphate+NAD(P)H+H+->delta3-isopentenyl-PP+NAD(P)++H2O

2. a trans-polyisoprenyln-PP+delta3-isopentenyl-PP->a trans-polyisoprenyln-PP+diphosphate
Inputs: a trans-polyisoprenyln-PP + IPPP
Outputs: a trans-polyisoprenyln-PP + PPi
Location: plastid stroma
Enzyme or catalyst: Homologues of polyprenyl synthetase (LOC_OS05G50550.1), transferase activity, transferring alkyl or aryl (other than methyl) groups (EC 2.5, 2.5.1)
Where:
  Homologues of polyprenyl synthetase (LOC_OS05G50550.1) = any of g13845, g31504

3. di-trans,poly-cis-decaprenylcistransferase
Inputs: a cis,trans-polyisoprenyln-PP + IPPP
Outputs: a cis,trans-polyisoprenyln-PP + PPi
Location: plastid stroma
Enzyme or catalyst: Homologues of dehydrodolichyl diphosphate synthase (LOC_OS07G41680.1), transferase activity, transferring alkyl or aryl (other than methyl) groups (EC 2.5, 2.5.1)
Where:
  Homologues of dehydrodolichyl diphosphate synthase (LOC_OS07G41680.1) = any of g14453, g22362, g14454, g36593

Participating genes (8): g13845, g14453, g14454, g22362, g24862, g31504, g36593, g47352

Pathway: Polyisoprenoid biosynthesis
Plant Reactome R-SHI-1119367; GO: isoprenoid biosynthetic process (GO:0008299)

Parent pathway: Secondary metabolism